MapMan bin: Protein homeostasis > protein quality control > ribosome-associated chaperone activities
Species: Setaria italica
Database: MapMan bin assignment (PLAZA 5.0)
Identifier: 19.1.2
Parent bin: Protein homeostasis > protein quality control
Child terms with annotated genes: Protein homeostasis > protein quality control > ribosome-associated chaperone activities > NAC chaperone heterodimer (7); Protein homeostasis > protein quality control > ribosome-associated chaperone activities > co-chaperone (Jjj1) (1); Protein homeostasis > protein quality control > ribosome-associated chaperone activities > co-chaperone (ZRF) (1)

Protein homeostasis > protein quality control > ribosome-associated chaperone activities > NAC chaperone heterodimer (7):
Seita.5G446900, Seita.9G009500, Seita.9G096300, Seita.9G218100, Seita.9G403300, Seita.9G562300, Seita.9G572700

Protein homeostasis > protein quality control > ribosome-associated chaperone activities > co-chaperone (Jjj1) (1):
Seita.3G357200

Protein homeostasis > protein quality control > ribosome-associated chaperone activities > co-chaperone (ZRF) (1):
Seita.7G065700
